One subsystem of Gut microbiome atlas model msp_1284, a genome-scale metabolic model of unclassified Bacteroides (metagenomic species pangenome msp_1284): 3 reactions.
The model file names no subsystems; reactions are grouped by the subsystem or pathway that their identifiers have in BiGG, VMH, KEGG or MetaCyc, so a group may be only a fragment of its pathway.

1. L-Glutamate racemase, EC 5.1.1.3
   L-Glutamate <-> D-Glutamate  (cytosol)

2. UDP-N-acetylmuramoyl-L-alanine:D-glutamate ligase(ADP-forming), EC 6.3.2.9
   ATP + D-Glutamate + UDP-N-acetylmuramoyl-L-alanine -> ADP + Phosphate + H+ + UDP-N-acetylmuramoyl-L-alanyl-D-glutamate  (cytosol)

3. UDP-N-acetylmuramate:L-alanine ligase (ADP-forming), EC 6.3.2.8
   ATP + L-Alanine + UDP-MurNAc -> ADP + Phosphate + H+ + UDP-N-acetylmuramoyl-L-alanine  (cytosol)

Subsystem: D-Glutamine and D-glutamate metabolism